C5-Branched dibasic acid metabolism - Kosakonia sp. MUSA4
KEGG pathway kou00660
Organism: Kosakonia sp. MUSA4 (Prokaryotes > Bacteria > Enterobacteria > Kosakonia)
Genes are placed on KEGG's reference pathway by orthology. The organism may not use every step.
Class: Metabolism > Carbohydrate metabolism

[Isoleucine biosynthesis, pyruvate => 2-oxobutanoate (module M00535, partly present)]
1. Pyruvate => (R)-2-Methylmalate. Reaction R07399. No gene is listed for this step.
2. (R)-2-Methylmalate <=> 2-Methylmaleate. (R)-2-Methylmalate <=> 2-Methylmaleate + H2O (R03896, EC 4.2.1.35). Catalysed by 3-isopropylmalate/(R)-2-methylmalate dehydratase large subunit: leuC (C0557_03025); 3-isopropylmalate/(R)-2-methylmalate dehydratase small subunit: leuD (C0557_03020).
3. 2-Methylmaleate <=> D-erythro-3-Methylmalate. 2-Methylmaleate + H2O <=> D-erythro-3-Methylmalate (R03898, EC 4.2.1.35). Catalysed by 3-isopropylmalate/(R)-2-methylmalate dehydratase large subunit: leuC; 3-isopropylmalate/(R)-2-methylmalate dehydratase small subunit: leuD.
4. D-erythro-3-Methylmalate <=> 2-Oxobutanoate. 2-Oxobutanoate + CO2 + NADH + H+ <=> D-erythro-3-Methylmalate + NAD+ (R00994, EC 1.1.1.85). Catalysed by 3-isopropylmalate dehydrogenase: leuB (C0557_03030).

[Further reactions]
Pyruvate => (S)-2-Acetolactate. (S)-2-Acetolactate + CO2 <=> 2 Pyruvate (R00226, EC 2.2.1.6). Catalysed by acetolactate synthase I/II/III large subunit: C0557_03050, alsS (C0557_22505), ilvB (C0557_26030), C0557_27125; acetolactate synthase I/III small subunit: C0557_03055, C0557_26025; acetolactate synthase II small subunit: C0557_27130.
(S)-2-Acetolactate => (R)-Acetoin. (S)-2-Acetolactate <=> (R)-Acetoin + CO2 (R02948, EC 4.1.1.5). Catalysed by acetolactate decarboxylase: budA (C0557_22510).
Itaconate <=> Itaconyl-CoA. ATP + Itaconate + CoA <=> ADP + Orthophosphate + Itaconyl-CoA (R02404, EC 6.2.1.5). Catalysed by succinyl-CoA synthetase alpha subunit: C0557_07135; succinyl-CoA synthetase beta subunit: C0557_07130.
